SRR22360831_bin.6 (ParkinsonLab/Chicken_microbiome): cob(II)yrinate a,c-diamide biosynthesis II (late cobalt incorporation)
Organism: Candidatus Gallimonas intestinigallinarum
3 reactions and 1 gene.

reaction | equation | compartment | EC | gene rule | PMID
S-Adenosyl-L-methionine:uroporphyrin-III C-methyltransferase | UroporphyrinogenIII + 2 S-Adenosyl-L-methionine <=> H+ + 2 S-Adenosyl-homocysteine + Precorrin 2 | cytosol | 2.1.1.107 | k141_59869_2072_3490 | -
S-adenosyl-L-methionine:uroporphyrinogen-III C-methyltransferase | UroporphyrinogenIII + S-Adenosyl-L-methionine <=> H+ + S-Adenosyl-homocysteine + Precorrin 1 | cytosol | 2.1.1.107 | k141_59869_2072_3490 | -
S-adenosyl-L-methionine:precorrin-1 C-methyltransferase | S-Adenosyl-L-methionine + Precorrin 1 <=> S-Adenosyl-homocysteine + Precorrin 2 | cytosol | 2.1.1.107 | k141_59869_2072_3490 | -